A KEGG organism pathway
Organism: Microbacterium schleiferi (Prokaryotes > Bacteria > Actinomycetota > Microbacterium)
Projected from a reference pathway through KEGG orthologs, so not all of it need apply to this organism.

Reactions:
* Dolichyl phosphate D-mannose + [Protein]-L-serine => (Man)1 (Ser/Thr)1. Dolichyl phosphate D-mannose + [Protein]-L-serine <=> Dolichyl phosphate + G13027 (R07620, EC 2.4.1.109). Catalysed by dolichyl-phosphate-mannose-protein mannosyltransferase: IT882_11175.

The pathway described above: Mannose type O-glycan biosynthesis - Microbacterium schleiferi
KEGG pathway msf00515
Class: Metabolism > Glycan biosynthesis and metabolism
